Selenocysteinyl-tRNA(Sec) biosynthesis in Streptomyces griseoaurantiacus

Class: Aminoacyl-tRNA biosynthesis. Proteins placed by automatic annotation (unreviewed entries).

Sub-pathway: L-seryl-tRNA(Sec) from L-serine and tRNA(Sec)
Step 1 of 1: serine--tRNA ligase (EC 6.1.1.11). Genes: serS (OHN36_16525, A0A1G7F0N7)
  tRNA(Sec) + L-serine + ATP = L-seryl-tRNA(Sec) + AMP + diphosphate + H(+) [RHEA:42580]
  tRNA(Ser) + L-serine + ATP = L-seryl-tRNA(Ser) + AMP + diphosphate + H(+) [RHEA:12292]
